A KEGG organism pathway
Organism: Rhinopithecus roxellana (golden snub-nosed monkey) (Eukaryotes > Animals > Mammals > Primates)
Genes are placed on KEGG's reference pathway by orthology. The organism may not use every step.

## Interactions and regulation (reference wiring, genes placed by orthology)
Key: -> activation, -| inhibition, => induced expression, =| repressed expression, --- binding, -+- dissociation, ..> indirect effect, -/- lost interaction, ... state change.
APOC2 -> LPL
ABCA1 --- APOA1
APOA1 -> LCAT
APOC1/104673505 [APOC1] -> LCAT
APOH -> LPL
ANGPTL8 -> ANGPTL3/ANGPTL4
ANGPTL3/ANGPTL4 -| LPL
APOA1 --- ABCA1
APOC1/104673505 [APOC1] -| CETP
APOB --- SORT1; LDLR
PCSK9 -| LDLR (binding/association)
LDLRAP1 --- LDLR
APOE --- LRP1/LRP2
LRPAP1 -| LRP1/LRP2
MYLIP ubiquitinates LDLR
STARD3 --- VAPA/VAPB
NPC1 --- OSBPL5
STARD3 --- VDAC1 group (VDAC1, VDAC2, VDAC3, 115894591 [VDAC1], 115895711 [VDAC1])
VDAC1 group --- TSPO/TSPO2
TSPO/TSPO2 --- VDAC1 group
VDAC1 group --- STAR
SORT1 --- APOB

## Genes
104660034: sterol 26-hydroxylase, mitochondrial [K00488; EC 1.14.15.15]
104680718: cytochrome P450 7A1 [K00489; EC 1.14.14.23]
SOAT2 (104670609): sterol O-acyltransferase 2 [K00637; EC 2.3.1.26]
SOAT1 (104672006): sterol O-acyltransferase 1 [K00637; EC 2.3.1.26]
LCAT (104655608): phosphatidylcholine-sterol acyltransferase [K00650; EC 2.3.1.43]
LIPA (104675144): lysosomal acid lipase/cholesteryl ester hydrolase [K01052; EC 3.1.1.13]
LPL (104662456): lipoprotein lipase [K01059; EC 3.1.1.34]
APOE (104673463): LOW QUALITY PROTEIN: apolipoprotein E [K04524]
LRP1 (104682385): prolow-density lipoprotein receptor-related protein 1 [K04550]
ABCA1 (104654215): ATP-binding cassette, subfamily A (ABC1), member 1 [K05641]
ABCB11 (104655035): bile salt export pump [K05664]
ABCG5 (104677526): ATP-binding cassette sub-family G member 5 [K05683]
ABCG8 (104677525): ATP-binding cassette sub-family G member 8 isoform X1 [K05684]
TSPO (104668190): translocator protein [K05770]
TSPO2 (104682924): translocator protein 2 [K05770]
VDAC1 (104659812): voltage-dependent anion-selective channel protein 1 [K05862]
115894591: voltage-dependent anion-selective channel protein 1 [K05862]
115895711: voltage-dependent anion-selective channel protein 1 [K05862]
VAPA (104670241): vesicle-associated membrane protein-associated protein A [K06096]
LRP2 (104655037): low-density lipoprotein receptor-related protein 2 [K06233]
CD36 (104680202): platelet glycoprotein 4 [K06259]
APOA1 (104668900): apolipoprotein A-I [K08757]
APOA2 (104665343): apolipoprotein A-II [K08758]
APOC3 (104668903): apolipoprotein C-III [K08759]
APOA4 (104668904): apolipoprotein A-IV [K08760]
PLTP (104678821): phospholipid transfer protein isoform X1 [K08761]
ANGPTL4 (104682268): angiopoietin-related protein 4 [K08767]
104667539: apolipoprotein(a) [K09644; EC 3.4.21.-]
MYLIP (104672579): E3 ubiquitin-protein ligase MYLIP isoform X1 [K10637; EC 2.3.2.27]
VAPB (104663791): vesicle-associated membrane protein-associated protein B/C [K10707]
NPC1 (104678048): Niemann-Pick C1 protein [K12385]
SORT1 (104655888): sortilin [K12388]
LDLR (104670517): low-density lipoprotein receptor [K12473]
LDLRAP1 (104656092): low density lipoprotein receptor adapter protein 1 isoform X1 [K12474]
PCSK9 (104669649): proprotein convertase subtilisin/kexin type 9 [K13050; EC 3.4.21.-]
NPC2 (104677571): Niemann-Pick C2 protein [K13443]
SCARB1 (104666336): scavenger receptor class B member 1 isoform X1 [K13885]
NCEH1 (104657163): neutral cholesterol ester hydrolase 1 isoform X1 [K14349; EC 3.1.1.-]
APOB (104677870): apolipoprotein B-100 [K14462]
VDAC2 (104671883): voltage-dependent anion-selective channel protein 2 [K15040]
VDAC3 (104666042): voltage-dependent anion-selective channel protein 3 isoform X1 [K15041]
CETP (104664042): cholesteryl ester transfer protein isoform X1 [K16835]
STAR (104679648): steroidogenic acute regulatory protein, mitochondrial [K16931]
APOH (104675429): beta-2-glycoprotein 1 [K17305]
OSBPL5 (104677115): oxysterol-binding protein-related protein 5 [K20464]
LIPC (104670899): hepatic triacylglycerol lipase isoform X2 [K22283; EC 3.1.1.3]
LIPG (104656837): endothelial lipase isoform X1 [K22284; EC 3.1.1.3]
APOC1 (104673462): apolipoprotein C-I [K22286]
104673505: apolipoprotein C-I [K22286]
APOC2 (104673460): apolipoprotein C-II [K22287]
ANGPTL3 (104668058): angiopoietin-like 3 [K22288]
ANGPTL8 (104670453): angiopoietin-like 8 [K22289]
LRPAP1 (104678963): alpha-2-macroglobulin receptor-associated protein [K22290]
STARD3 (104674853): StAR-related lipid transfer protein 3 [K22291]

Name of this pathway: Cholesterol metabolism - Rhinopithecus roxellana (golden snub-nosed monkey)
KEGG pathway rro04979
Class: Organismal Systems > Digestive system
